Glutathione metabolism - Paenibacillus crassostreae
KEGG pathway pcx00480
Organism: Paenibacillus crassostreae (Prokaryotes > Bacteria > Bacilli > Paenibacillus)
Derived from the reference map by orthology, which does not show that the pathway is active here.
Only part of this genome's gene assignments is listed here.
Class: Metabolism > Metabolism of other amino acids

[Reactions]
- L-Glutamate => gamma-L-Glutamyl-L-cysteine. ATP + L-Glutamate + L-Cysteine <=> ADP + Orthophosphate + gamma-L-Glutamyl-L-cysteine (R00894, EC 6.3.2.2). Catalysed by glutamate---cysteine ligase / glutathione synthase: LPB68_21530.
- gamma-L-Glutamyl-L-cysteine => Glutathione. ATP + gamma-L-Glutamyl-L-cysteine + Glycine <=> ADP + Orthophosphate + Glutathione (R00497, EC 6.3.2.3). Catalysed by glutamate---cysteine ligase / glutathione synthase: LPB68_21530.
- Glutathione => Glutathione disulfide. Hydrogen peroxide + 2 Glutathione <=> Glutathione disulfide + 2 H2O (R00274, EC 1.11.1.9). Catalysed by glutathione peroxidase: LPB68_08310, LPB68_13665.
- Glutathione => Cys-Gly + L-Glutamate. Glutathione + H2O <=> Cys-Gly + L-Glutamate (R00494, EC 3.4.19.13). Catalysed by gamma-glutamyltranspeptidase / glutathione hydrolase: LPB68_13685.
- Glutathione + L-Amino acid => (5-L-Glutamyl)-L-amino acid + Cys-Gly. Glutathione + L-Amino acid <=> Cys-Gly + (5-L-Glutamyl)-L-amino acid (R01262, EC 2.3.2.2). Catalysed by gamma-glutamyltranspeptidase / glutathione hydrolase: LPB68_13685.
- R-S-Glutathione => R-S-Cysteinylglycine + L-Glutamate. R-S-Glutathione + H2O <=> R-S-Cysteinylglycine + L-Glutamate (R03916, EC 2.3.2.2). Catalysed by gamma-glutamyltranspeptidase / glutathione hydrolase: LPB68_13685.
- NADP+ => NADPH. Isocitrate + NADP+ <=> 2-Oxoglutarate + CO2 + NADPH + H+ (R00267, EC 1.1.1.42). Catalysed by isocitrate dehydrogenase: LPB68_17885.
- NADP+ => NADPH. 6-Phospho-D-gluconate + NADP+ <=> D-Ribulose 5-phosphate + CO2 + NADPH + H+ (R01528, EC 1.1.1.44). Catalysed by 6-phosphogluconate dehydrogenase: LPB68_04640, LPB68_21245.
- NADP+ => NADPH. beta-D-Glucose 6-phosphate + NADP+ <=> D-Glucono-1,5-lactone 6-phosphate + NADPH + H+ (R02736, EC 1.1.1.363, 1.1.1.49). Catalysed by glucose-6-phosphate 1-dehydrogenase: LPB68_15865, LPB68_21240.
- Putrescine => Spermidine. S-Adenosylmethioninamine + Putrescine <=> 5'-Methylthioadenosine + Spermidine (R01920, EC 2.5.1.16). Catalysed by spermidine synthase: LPB68_15270.
- Cadaverine => Aminopropylcadaverine. S-Adenosylmethioninamine + Cadaverine <=> 5'-Methylthioadenosine + Aminopropylcadaverine (R08359, EC 2.5.1.16). Catalysed by spermidine synthase: LPB68_15270.
